Pentose and glucuronate interconversion in Bacillus spizizenii TU-B-10

Class: Carbohydrate metabolism. Proteins placed by automatic annotation (unreviewed entries).

Member: tagaturonate reductase (EC 1.1.1.58). Genes: uxaB (GYO_1547, G4NRX3)
  D-altronate + NAD(+) = keto-D-tagaturonate + NADH + H(+) [RHEA:17813]
Member: mannonate dehydratase (EC 4.2.1.8). Genes: uxuA (GYO_1543, G4NRW9)
  D-mannonate = 2-dehydro-3-deoxy-D-gluconate + H2O [RHEA:20097]
Member: glucuronate isomerase (EC 5.3.1.12). Genes: uxaC (GYO_1539, G4NRW5)
  aldehydo-D-galacturonate = keto-D-tagaturonate [RHEA:27702]
  D-glucuronate = D-fructuronate [RHEA:13049]
